Mitochondrial fatty acid beta-oxidation in Pomacea canaliculata

Class: Lipid metabolism. Proteins placed by automatic annotation (unreviewed entries).

Member: long-chain-acyl-CoA dehydrogenase (EC 1.3.8.8). Genes: C0Q70_02931 (A0A2T7PRA7)
  hexanoyl-CoA + oxidized [electron-transfer flavoprotein] + H(+) = (2E)-hexenoyl-CoA + reduced [electron-transfer flavoprotein] [RHEA:43464]
  tetradecanoyl-CoA + oxidized [electron-transfer flavoprotein] + H(+) = (2E)-tetradecenoyl-CoA + reduced [electron-transfer flavoprotein] [RHEA:47316]
  oxidized [electron-transfer flavoprotein] + hexadecanoyl-CoA + H(+) = (2E)-hexadecenoyl-CoA + reduced [electron-transfer flavoprotein] [RHEA:43448]
  dodecanoyl-CoA + oxidized [electron-transfer flavoprotein] + H(+) = (2E)-dodecenoyl-CoA + reduced [electron-transfer flavoprotein] [RHEA:47296]
  decanoyl-CoA + oxidized [electron-transfer flavoprotein] + H(+) = (2E)-decenoyl-CoA + reduced [electron-transfer flavoprotein] [RHEA:48176]
  octanoyl-CoA + oxidized [electron-transfer flavoprotein] + H(+) = (2E)-octenoyl-CoA + reduced [electron-transfer flavoprotein] [RHEA:48180]
  octadecanoyl-CoA + oxidized [electron-transfer flavoprotein] + H(+) = (2E)-octadecenoyl-CoA + reduced [electron-transfer flavoprotein] [RHEA:47240]
  eicosanoyl-CoA + oxidized [electron-transfer flavoprotein] + H(+) = (2E)-eicosenoyl-CoA + reduced [electron-transfer flavoprotein] [RHEA:47236]
  oxidized [electron-transfer flavoprotein] + (9Z)-octadecenoyl-CoA + H(+) = (2E,9Z)-octadecadienoyl-CoA + reduced [electron-transfer flavoprotein] [RHEA:47300]
  a long-chain 2,3-saturated fatty acyl-CoA + oxidized [electron-transfer flavoprotein] + H(+) = a long-chain (2E)-enoyl-CoA + reduced [electron-transfer flavoprotein] [RHEA:17721]
  (5Z)-tetradecenoyl-CoA + oxidized [electron-transfer flavoprotein] + H(+) = (2E,5Z)-tetradecadienoyl-CoA + reduced [electron-transfer flavoprotein] [RHEA:47448]
  docosanoyl-CoA + oxidized [electron-transfer flavoprotein] + H(+) = (2E)-docosenoyl-CoA + reduced [electron-transfer flavoprotein] [RHEA:47228]
  tetracosanoyl-CoA + oxidized [electron-transfer flavoprotein] + H(+) = (2E)-tetracosenoyl-CoA + reduced [electron-transfer flavoprotein] [RHEA:47232]
